A KEGG organism pathway
Organism: Capnocytophaga gingivalis (Prokaryotes > Bacteria > Bacteroidota > Capnocytophaga)
The steps and any description are KEGG's general ones. This genome's genes are matched to them by orthology.

Genes:
* CGC50_10460: phosphopyruvate hydratase [K01689; EC 4.2.1.11]
* CGC50_02590: polyribonucleotide nucleotidyltransferase [K00962; EC 2.7.7.8]
* rnr (CGC50_07255): ribonuclease R [K12573; EC 3.1.13.1]
* CGC50_02225: ATP-dependent RNA helicase [K05592; EC 5.6.2.7]
* recQ (CGC50_09940): DNA helicase RecQ [K03654; EC 5.6.2.4]
* CGC50_02015: recombinase RecQ [K03654; EC 5.6.2.4]
* CGC50_13045: transcription termination factor Rho [K03628]
* rny (CGC50_02120): ribonuclease Y [K18682; EC 3.1.-.-]
* pfkA (CGC50_01575): 6-phosphofructokinase [K00850; EC 2.7.1.11]
* CGC50_02875: molecular chaperone DnaK [K04043]
* groL (CGC50_13535): molecular chaperone GroEL [K04077; EC 5.6.1.7]
* ppk1 (CGC50_01460): polyphosphate kinase 1 [K00937; EC 2.7.4.1]
* CGC50_10405: tRNA nucleotidyltransferase [K00970; EC 2.7.7.19]

Name of this pathway: RNA degradation - Capnocytophaga gingivalis
KEGG pathway cgh03018
Class: Genetic Information Processing > Folding, sorting and degradation
